A KEGG organism pathway
Organism: Janthinobacterium rivuli (Prokaryotes > Bacteria > Betaproteobacteria > Janthinobacterium)
The steps and any description are KEGG's general ones. This genome's genes are matched to them by orthology.

[Genes]
- P9875_02770: 5-formyltetrahydrofolate cyclo-ligase [K01934; EC 6.3.3.2]
- P9875_18030: dihydrofolate reductase [K00287; EC 1.5.1.3]
- glyA (P9875_09410): serine hydroxymethyltransferase [K00600; EC 2.1.2.1]
- P9875_17995: thymidylate synthase [K00560; EC 2.1.1.45]
- metH (P9875_04870): methionine synthase [K00548; EC 2.1.1.13]

The pathway described above: Folate transport and metabolism - Janthinobacterium rivuli
KEGG pathway jri04981
Class: Organismal Systems > Digestive system
